Glycine, serine, alanine, and threonine metabolism in Corynebacterium jeikeium Cj30184 10
Subsystem of AGORA2 Corynebacterium jeikeium Cj30184 10, a genome-scale metabolic model of Corynebacterium jeikeium Cj30184 10, version 2.01. It holds 17 reactions and 18 genes.

1. aspartate kinase, irreversible
   L-aspartate + ATP -> 4-Phospho-L-aspartate + ADP  (cytosol)
   Genes: JQ45_RS09920

2. aspartate-semialdehyde dehydrogenase, EC 1.2.1.11
   L-Aspartate 4-semialdehyde + NADP+ + phosphate <-> 4-Phospho-L-aspartate + H+ + NADPH  (cytosol)
   Genes: JQ45_RS09915

3. choline dehydrogenase, EC 1.1.1.-, 1.1.1.1
   Choline + NAD+ -> betaine aldehyde + H+ + NADH  (cytosol)
   Genes: JQ45_RS02770

4. betaine-aldehyde dehydrogenase, EC 1.2.1.8
   betaine aldehyde + H2O + NAD+ -> glycine betaine + 2 H+ + NADH  (cytosol)
   Genes: JQ45_RS02780

5. betaine-aldehyde dehydrogenase, EC 1.2.1.8
   betaine aldehyde + H2O + NADP+ -> glycine betaine + 2 H+ + NADPH  (cytosol)
   Genes: JQ45_RS02780

6. homoserine dehydrogenase (NADH), EC 1.1.1.3
   L-homoserine + NAD+ <-> L-Aspartate 4-semialdehyde + H+ + NADH  (cytosol)
   Genes: JQ45_RS04955

7. homoserine dehydrogenase (NADPH), EC 1.1.1.3
   L-homoserine + NADP+ <-> L-Aspartate 4-semialdehyde + H+ + NADPH  (cytosol)
   Genes: JQ45_RS04955

8. homoserine kinase, EC 2.7.1.39
   ATP + L-homoserine -> ADP + H+ + O-phosphonato-L-homoserine(2-)  (cytosol)
   Genes: JQ45_RS04945

9. Threonine Synthase, EC 4.2.3.1
   H2O + O-phosphonato-L-homoserine(2-) -> phosphate + L-threonine  (cytosol)
   Genes: JQ45_RS04950

10. L-Threonine Deaminase, EC 4.3.1.19
   L-threonine -> 2-Oxobutanoate + Ammonium  (cytosol)
   Genes: JQ45_RS05290

11. 3-Phospho-D-glycerateNAD+ 2-oxidoreductase, EC 1.1.1.95
   3-Phospho-D-glycerate + NAD+ <-> 3-phosphonatooxypyruvate(3-) + H+ + NADH  (cytosol)
   Genes: JQ45_RS05165

12. Phosphoserine Transaminase, EC 2.6.1.52
   3-phosphonatooxypyruvate(3-) + L-glutamate -> 2-Oxoglutarate + O-Phospho-L-serine  (cytosol)
   Genes: JQ45_RS07535

13. Phosphoserine Phosphatase (L-Serine), EC 3.1.3.3
   H2O + O-Phospho-L-serine -> phosphate + L-serine  (cytosol)
   Genes: JQ45_RS08685 or JQ45_RS01800 or JQ45_RS06660

14. Glycine Hydroxymethyltransferase, Reversible, EC 2.1.2.1
   L-serine + 5,6,7,8-Tetrahydrofolate <-> Glycine + H2O + 5,10-Methylenetetrahydrofolate  (cytosol)
   Genes: JQ45_RS03030

15. glycine-cleavage complex, EC 1.4.4.2
   Glycine + H+ + Lipoylprotein -> S-Aminomethyldihydrolipoylprotein + CO2  (cytosol)
   Genes: JQ45_RS03955

16. glycine cleavage complex, EC 2.1.2.10
   S-Aminomethyldihydrolipoylprotein + 5,6,7,8-Tetrahydrofolate -> Dihydrolipolprotein + 5,10-Methylenetetrahydrofolate + Ammonium  (cytosol)
   Genes: JQ45_RS03965 and JQ45_RS03960

17. glycine-cleavage complex, EC 1.8.1.4
   Dihydrolipolprotein + NAD+ -> H+ + Lipoylprotein + NADH  (cytosol)
   Genes: JQ45_RS04100 or (JQ45_RS03955 and JQ45_RS03965) or unknown genes and JQ45_RS03965)

Genes: JQ45_RS09915, JQ45_RS09920, JQ45_RS02780, JQ45_RS02770, JQ45_RS03955, JQ45_RS03965, JQ45_RS03960, JQ45_RS04100, JQ45_RS03030, JQ45_RS04955, JQ45_RS04945, JQ45_RS05165, JQ45_RS07535, JQ45_RS08685, JQ45_RS01800, JQ45_RS06660, JQ45_RS05290, JQ45_RS04950